Lipid metabolism > fatty acid biosynthesis > acetyl-CoA carboxylation
Punica granatum, MapMan bin assignment (PLAZA 5.0)

Identifier: 5.1.3
Parent bin: Lipid metabolism > fatty acid biosynthesis
Child terms with annotated genes: Lipid metabolism > fatty acid biosynthesis > acetyl-CoA carboxylation > monomeric acetyl-CoA carboxylase (1); Lipid metabolism > fatty acid biosynthesis > acetyl-CoA carboxylation > polymeric acetyl-CoA carboxylase complex (9)

Lipid metabolism > fatty acid biosynthesis > acetyl-CoA carboxylation > monomeric acetyl-CoA carboxylase (1):
PGR042G1140

Lipid metabolism > fatty acid biosynthesis > acetyl-CoA carboxylation > polymeric acetyl-CoA carboxylase complex (9):
- PGR119G1957
- PGR083G2819
- PGR044G0547
- PGR111G0026
- PGR083G1835
- PGR004G1301
- PGR044G0146
- PGR102G0781
- PGR031G3768
